Pyrimidine biosynthesis in Nisaea acidiphila MEBiC11861

Genome GCF_024662015.1 (Alphaproteobacteria); 9 of 10 orthologous groups present.

- PyrB, Asparta (COG0540; Hte carbamoyltransferase, catalytic subunit): NUH88_RS04325 (WP_257770172.1, 327 aa)
- AllB, Dihydroorotase (COG0044; EC 3.5.2.3): NUH88_RS04330 (WP_257770173.1, 442 aa), NUH88_RS06210 (WP_257770683.1, 442 aa), NUH88_RS20365 (WP_257768573.1, 485 aa), NUH88_RS21310 (WP_257768822.1, 484 aa)
- PyrD, Dihydroorotate dehydrogenase (COG0167; EC 1.3.5.2): NUH88_RS08185 (WP_257771299.1, 355 aa), NUH88_RS21295 (WP_257768817.1, 434 aa)
- PyrE, Orotate phosphoribosyltransferase (COG0461; EC 2.4.2.10): NUH88_RS03525 (WP_257770003.1, 228 aa)
- PyrF, Orotidine-5'-phosphate decarboxylase (COG0284; EC 4.1.1.23): NUH88_RS13570 (WP_257766948.1, 302 aa)
- Adk, Adenylate kinase (COG0563; EC 2.7.4.3): NUH88_RS14830 (WP_257767179.1, 191 aa), NUH88_RS18865 (WP_257768110.1, 185 aa), NUH88_RS19615 (WP_257768351.1, 194 aa)
- PyrH, Uridylate kinase (COG0528; EC 2.7.4.22): NUH88_RS01480 (WP_257769532.1, 247 aa)
- Ndk, Nucleoside diphosphate kinase (COG0105; EC 2.7.4.6): NUH88_RS04455 (WP_257770203.1, 140 aa)
- PyrG, CTP synthase (UTP-ammonia lyase) (COG0504; EC 6.3.4.2): NUH88_RS00605 (WP_257769311.1, 544 aa)
Not found in this genome: PyrC (COG0418)
